A KEGG organism pathway
Organism: Vagococcus teuberi (Prokaryotes > Bacteria > Bacilli > Vagococcus)
The steps and any description are KEGG's general ones. This genome's genes are matched to them by orthology.

[Reactions]
* L-Glutamate <=> Ammonia + 2-Oxoglutarate. L-Glutamate + NADP+ + H2O <=> 2-Oxoglutarate + Ammonia + NADPH + H+ (R00248, EC 1.4.1.4). Catalysed by glutamate dehydrogenase (NADP+): BHY08_04805.
* L-Glutamine => Ammonia + L-Glutamate. L-Glutamine + H2O <=> L-Glutamate + Ammonia (R00256, EC 3.5.1.2, 6.3.5.5). Catalysed by glutaminase: BHY08_03285; carbamoyl-phosphate synthase large subunit: BHY08_05335; carbamoyl-phosphate synthase small subunit: BHY08_05340; phosphoribosylformylglycinamidine synthase subunit PurQ / glutaminase: BHY08_07490.
* L-Glutamine => Carbamoyl phosphate. 2 ATP + L-Glutamine + HCO3- + H2O <=> 2 ADP + Orthophosphate + L-Glutamate + Carbamoyl phosphate (R00575, EC 6.3.5.5). Catalysed by carbamoyl-phosphate synthase large subunit: BHY08_05335; carbamoyl-phosphate synthase small subunit: BHY08_05340.
* L-Glutamine => D-Glucosamine 6-phosphate. L-Glutamine + D-Fructose 6-phosphate <=> L-Glutamate + D-Glucosamine 6-phosphate (R00768, EC 2.6.1.16). Catalysed by glutamine---fructose-6-phosphate transaminase (isomerizing): BHY08_05420.
* L-Glutamine => 5-Phosphoribosylamine. 5-Phosphoribosylamine + Diphosphate + L-Glutamate <=> L-Glutamine + 5-Phospho-alpha-D-ribose 1-diphosphate + H2O (R01072, EC 2.4.2.14). Catalysed by amidophosphoribosyltransferase: BHY08_07480.
* L-Alanine <=> Pyruvate. L-Alanine + 2-Oxoglutarate <=> Pyruvate + L-Glutamate (R00258, EC 2.6.1.2). Catalysed by alanine-synthesizing transaminase: BHY08_02935.
* Pyruvate => L-Alanine. L-Alanine + NAD+ + H2O <=> Pyruvate + Ammonia + NADH + H+ (R00396, EC 1.4.1.1). Catalysed by alanine dehydrogenase: BHY08_07010.
* L-Aspartate => L-Alanine. L-Aspartate <=> L-Alanine + CO2 (R00397, EC 4.1.1.12). Catalysed by aspartate 4-decarboxylase: BHY08_01720, BHY08_05240.
* L-Aspartate => L-Asparagine. ATP + L-Aspartate + Ammonia <=> AMP + Diphosphate + L-Asparagine (R00483, EC 6.3.1.1). Catalysed by aspartate--ammonia ligase: BHY08_02195.
* L-Asparagine => L-Aspartate. L-Asparagine + H2O <=> L-Aspartate + Ammonia (R00485, EC 3.5.1.1). Catalysed by L-asparaginase: BHY08_06490.
* L-Aspartate <=> D-Aspartate (R00491, EC 5.1.1.13). Catalysed by aspartate racemase: BHY08_03305.
* L-Aspartate <=> L-Asparagine. ATP + L-Aspartate + L-Glutamine + H2O <=> AMP + Diphosphate + L-Asparagine + L-Glutamate (R00578, EC 6.3.5.4). Catalysed by asparagine synthase (glutamine-hydrolysing): BHY08_03295.
* L-Asparagine => 2-Oxosuccinamate. L-Asparagine + 2-Oxo acid <=> 2-Oxosuccinamate + L-Amino acid (R01346, EC 2.6.1.14). Catalysed by asparagine---oxo-acid transaminase: BHY08_03855.
* L-Aspartate => N6-(1,2-Dicarboxyethyl)-AMP. GTP + IMP + L-Aspartate <=> GDP + Orthophosphate + N6-(1,2-Dicarboxyethyl)-AMP (R01135, EC 6.3.4.4). Catalysed by adenylosuccinate synthase: BHY08_00070.
* N6-(1,2-Dicarboxyethyl)-AMP => Fumarate. N6-(1,2-Dicarboxyethyl)-AMP <=> Fumarate + AMP (R01083, EC 4.3.2.2). Catalysed by adenylosuccinate lyase: BHY08_07505.
* L-Aspartate => N-Carbamoyl-L-aspartate. Carbamoyl phosphate + L-Aspartate <=> Orthophosphate + N-Carbamoyl-L-aspartate (R01397, EC 2.1.3.2). Catalysed by aspartate carbamoyltransferase catalytic subunit: BHY08_05350.
* L-Aspartate => N-(L-Arginino)succinate. ATP + L-Citrulline + L-Aspartate <=> AMP + Diphosphate + N-(L-Arginino)succinate (R01954, EC 6.3.4.5). Catalysed by argininosuccinate synthase: BHY08_03935.
* N-(L-Arginino)succinate => Fumarate. N-(L-Arginino)succinate <=> Fumarate + L-Arginine (R01086, EC 4.3.2.1). Catalysed by argininosuccinate lyase: BHY08_03940.

This pathway is Alanine, aspartate and glutamate metabolism - Vagococcus teuberi.
KEGG pathway vte00250
Class: Metabolism > Amino acid metabolism
